Organism: Bifidobacterium callimiconis. Proteins placed by automatic annotation (unreviewed entries).

Sub-pathway: L-tryptophan from chorismate
Step 1 of 5: anthranilate synthase (EC 4.1.3.27). Genes: trpE (D2E23_0016, A0A430FHW0)
  chorismate + L-glutamine = anthranilate + pyruvate + L-glutamate + H(+) [RHEA:21732]
Step 2 of 5: anthranilate phosphoribosyltransferase (EC 2.4.2.18). Genes: trpD (D2E23_1394, A0A430FD13)
  N-(5-phospho-beta-D-ribosyl)anthranilate + diphosphate = 5-phospho-alpha-D-ribose 1-diphosphate + anthranilate [RHEA:11768]
Step 5 of 5: tryptophan synthase (EC 4.2.1.20). Genes: trpA (D2E23_0018, A0A430FHK6)
  (1S,2R)-1-C-(indol-3-yl)glycerol 3-phosphate + L-serine = D-glyceraldehyde 3-phosphate + L-tryptophan + H2O [RHEA:10532]
Step 5 of 5: tryptophan synthase (EC 4.2.1.20); indole-3-glycerol-phosphate synthase (EC 4.1.1.48). Genes: trpB (D2E23_0017, A0A430FHG4)
  (1S,2R)-1-C-(indol-3-yl)glycerol 3-phosphate + L-serine = D-glyceraldehyde 3-phosphate + L-tryptophan + H2O [RHEA:10532]
  1-(2-carboxyphenylamino)-1-deoxy-D-ribulose 5-phosphate + H(+) = (1S,2R)-1-C-(indol-3-yl)glycerol 3-phosphate + CO2 + H2O [RHEA:23476]

Pathway: L-tryptophan biosynthesis (amino-acid biosynthesis) in Bifidobacterium callimiconis.
